Organism: Carnobacterium alterfunditum. Proteins placed by automatic annotation (unreviewed entries).

Sub-pathway: (R)-lactate from methylglyoxal
Step 2 of 2: hydroxyacylglutathione hydrolase (EC 3.1.2.6). Genes: gloB (SAMN05878443_0507, A0A1N6FB06)
  an S-(2-hydroxyacyl)glutathione + H2O = a 2-hydroxy carboxylate + glutathione + H(+) [RHEA:21864]

Not placed at a step:
Other members. Genes: SAMN05878443_2106 (A0A1N6HV93)

Pathway: methylglyoxal degradation (secondary metabolite metabolism) in Carnobacterium alterfunditum.
